AMP biosynthesis via de novo pathway in Leifsonia tongyongensis

Class: Purine metabolism. Proteins placed by automatic annotation (unreviewed entries).

Sub-pathway: AMP from IMP
Step 1 of 2: adenylosuccinate synthase (EC 6.3.4.4). Genes: purA (G3T36_03335, A0A6L9XUB2)
  IMP + L-aspartate + GTP = N(6)-(1,2-dicarboxyethyl)-AMP + GDP + phosphate + 2 H(+) [RHEA:15753]
